# Protein biosynthesis > ribosome biogenesis > rRNA biosynthesis > RNA endonuclease (FCF1)

Organism: Coffea canephora
Source: MapMan bin assignment (PLAZA 5.0)

Genes assigned to this bin (2):
- Cc00_g30190
- Cc02_g38790

Identifier: 17.1.1.7
Parent bin: Protein biosynthesis > ribosome biogenesis > rRNA biosynthesis
